Organism: Derxia gummosa DSM 723. Proteins placed by automatic annotation (unreviewed entries).

Sub-pathway: AMP from ADP
Step 1 of 1: adenylate kinase (EC 2.7.4.3). Genes: adk (A0A8B6X1M1)
  AMP + ATP = 2 ADP [RHEA:12973]

Pathway: AMP biosynthesis via salvage pathway (purine metabolism) in Derxia gummosa DSM 723.
